One subsystem of EMBL GEMs Mycoplasma canis PG 14, a genome-scale metabolic model of Mycoplasma canis PG 14: 8 reactions.
The model file names no subsystems; reactions are grouped by the subsystem or pathway that their identifiers have in BiGG, VMH, KEGG or MetaCyc, so a group may be only a fragment of its pathway.

- Acyl carrier protein + ATP + Octadecenoate (n-C18:1) → AMP + Cis-octadec-11-enoyl-[acyl-carrier protein] (n-C18:1) + Diphosphate in the cytosol. Acyl-[acyl-carrier-protein] synthetase  (n-C18:1), no gene assigned.
- Acyl carrier protein + ATP + Octadecanoate (n-C18:0) → AMP + Octadecanoyl-ACP (n-C18:0ACP) + Diphosphate in the cytosol. Acyl-[acyl-carrier-protein] synthetase  (n-C18:0) (EC 6.2.1.20), no gene assigned.
- ATP [cytosol] + CoA [cytosol] + H+ [periplasm] + Tetradecenoate (n-C14:1) [periplasm] → AMP [cytosol] + H+ [cytosol] + Diphosphate [cytosol] + Tetradecenoyl-CoA (n-C14:1CoA) [cytosol]. Fatty-acid-CoA ligase (tetradecenoate transport via vectoral Co-A coupling), no gene assigned.
- H2O + Tetradecenoyl-CoA (n-C14:1CoA) → CoA + H+ + Tetradecenoate (n-C14:1) in the cytosol. Fatty-acid-CoA thioesterase (tetradecenoate), no gene assigned.
- ATP [cytosol] + CoA [cytosol] + H+ [periplasm] + Hexadecenoate (n-C16:1) [periplasm] → AMP [cytosol] + H+ [cytosol] + Hexadecenoyl-CoA (n-C16:1CoA) [cytosol] + Diphosphate [cytosol]. Fatty-acid-CoA ligase (hexadecenoate transport via vectoral Co-A coupling), no gene assigned.
- H2O + Hexadecenoyl-CoA (n-C16:1CoA) → CoA + H+ + Hexadecenoate (n-C16:1) in the cytosol. Fatty-acid-CoA thioesterase (hexadecenoate), no gene assigned.
- D-Glucose 1-phosphate + H+ + UTP → Diphosphate + UDPglucose in the cytosol. UTP-glucose-1-phosphate uridylyltransferase (irreversible) (EC 2.7.7.9), no gene assigned.
- Undecaprenyl-diphospho-N-acetylmuramoyl-(N-acetylglucosamine)-L-ala-D-glu-meso-2,6-diaminopimeloyl-D-ala-D-ala [cytosol] ⇌ Undecaprenyl-diphospho-N-acetylmuramoyl-(N-acetylglucosamine)-L-ala-D-glu-meso-2,6-diaminopimeloyl-D-ala-D-ala [extracellular space]. PBP substrate translocator, no gene assigned.

Subsystem: Cell Envelope Biosynthesis